Fatty acid biosynthesis in Amantichitinum ursilacus

Class: Lipid metabolism. Proteins placed by automatic annotation (unreviewed entries).

Member: enoyl-[acyl-carrier-protein] reductase (NADH) (EC 1.3.1.9). Genes: fabI (WG78_16080, A0A0N0GM84)
  a 2,3-saturated acyl-[ACP] + NAD(+) = a (2E)-enoyl-[ACP] + NADH + H(+) [RHEA:10240]
Member: beta-ketoacyl-[acyl-carrier-protein] synthase III (EC 2.3.1.180). Genes: fabH (WG78_09250, A0A0N0GNX8)
  malonyl-[ACP] + acetyl-CoA + H(+) = 3-oxobutanoyl-[ACP] + CO2 + CoA [RHEA:12080]
Member: 3-oxoacyl-[acyl-carrier-protein] reductase (EC 1.1.1.100). Genes: fabG_7 (WG78_09240, A0A0N0GNY7)
  a (3R)-hydroxyacyl-[ACP] + NADP(+) = a 3-oxoacyl-[ACP] + NADPH + H(+) [RHEA:17397]
Member: beta-ketoacyl-[acyl-carrier-protein] synthase I (EC 2.3.1.41); beta-ketoacyl-[acyl-carrier-protein] synthase II (EC 2.3.1.179). Genes: fabF_3 (WG78_09230, A0A0N0XKH8)
  a fatty acyl-[ACP] + malonyl-[ACP] + H(+) = a 3-oxoacyl-[ACP] + holo-[ACP] + CO2 [RHEA:22836]
  (9Z)-hexadecenoyl-[ACP] + malonyl-[ACP] + H(+) = 3-oxo-(11Z)-octadecenoyl-[ACP] + holo-[ACP] + CO2 [RHEA:55040]
Other members. Genes: accB (WG78_08380, A0A0N0XJB3), acpP_3 (WG78_09235, A0A0N1JSV4)
